Photosynthesis > photophosphorylation > chlororespiration > NADH dehydrogenase-like (NDH) complex > subcomplex B > component PnsB1/NDF1
Dioscorea dumetorum, MapMan bin assignment (PLAZA 5.0)

Identifier: 1.1.8.1.3.1
Parent bin: Photosynthesis > photophosphorylation > chlororespiration > NADH dehydrogenase-like (NDH) complex > subcomplex B

Genes assigned to this bin (2):
- DDU430G0021
- DDU430G0170
